RNA degradation - Rhodovastum atsumiense
KEGG pathway rap03018
Organism: Rhodovastum atsumiense (Prokaryotes > Bacteria > Alphaproteobacteria > Rhodovastum)
Derived from the reference map by orthology, which does not show that the pathway is active here.
Class: Genetic Information Processing > Folding, sorting and degradation

[Genes]
  rppH (RHOA_0793): RNA pyrophosphohydrolase [K08311; EC 3.6.1.-]
  rne (RHOA_1615): Ribonuclease E [K08300; EC 3.1.26.12]
  eno (RHOA_1192): enolase [K01689; EC 4.2.1.11]
  eno (RHOA_2994): enolase [K01689; EC 4.2.1.11]
  pnp (RHOA_2795): polynucleotide phosphorylase [K00962; EC 2.7.7.8]
  rhlE (RHOA_1448): ATP-dependent RNA helicase RhlE [K11927; EC 5.6.2.7]
  rnr (RHOA_1218): Ribonuclease R [K12573; EC 3.1.13.1]
  RHOA_3096: DEAD/DEAH box helicase [K05592; EC 5.6.2.7]
  recQ (RHOA_0512): ATP-dependent DNA helicase RecQ [K03654; EC 5.6.2.4]
  rho (RHOA_2237): transcription termination factor Rho [K03628]
  rnj (RHOA_6017): Ribonuclease J [K12574; EC 3.1.-.-]
  dnaK (RHOA_2891): chaperone protein DnaK [K04043]
  groL (RHOA_0241): chaperonin GroEL [K04077; EC 5.6.1.7]
  groL (RHOA_5466): chaperonin GroEL [K04077; EC 5.6.1.7]
  hfq (RHOA_0686): RNA-binding protein Hfq [K03666]
  ppk (RHOA_2976): Polyphosphate kinase [K00937; EC 2.7.4.1]
  ppk (RHOA_6129): Polyphosphate kinase [K00937; EC 2.7.4.1]
  RHOA_4252: Polyphosphate:ADP phosphotransferase 3 [K22468; EC 2.7.4.34]
  ppk (RHOA_6166): Polyphosphate:NDP phosphotransferase 2 [K22468; EC 2.7.4.34]
  RHOA_1491: tRNA nucleotidyltransferase [K00970; EC 2.7.7.19]
